Organism: Natranaerovirga hydrolytica. Proteins placed by automatic annotation (unreviewed entries).

Member: phenylacetate--CoA ligase (EC 6.2.1.30). Genes: EDC19_0240 (A0A4R1MX53), EDC19_0243 (A0A4V2Q1J3)
  2-phenylacetate + ATP + CoA = phenylacetyl-CoA + AMP + diphosphate [RHEA:20956]

Pathway: phenylacetate degradation (aromatic compound metabolism) in Natranaerovirga hydrolytica.
